Organism: Geobacillus kaustophilus HTA426, genome GCF_000009785.1 (Bacilli); 8 of 11 orthologous groups of one pathway present.

- Cdd, Cytidine deaminase (COG0295; EC 3.5.4.5): GK_RS12815 (WP_021322326.1, 132 aa)
  (1) cytidine + H2O + H(+) = uridine + NH4(+). (2) 2'-deoxycytidine + H2O + H(+) = 2'-deoxyuridine + NH4(+)
- Upp, Uracil phosphoribosyltransferase (COG0035; EC 2.4.2.9): GK_RS17195 (WP_011232835.1, 209 aa)
  UMP + diphosphate = 5-phospho-alpha-D-ribose 1-diphosphate + uracil
- PyrR, Uracil phosphoribosyltransferase (COG2065; EC 2.4.2.9): GK_RS06185 (WP_011230647.1, 179 aa)
  UMP + diphosphate = 5-phospho-alpha-D-ribose 1-diphosphate + uracil
- Udk, Uridine kinase (COG0572; EC 2.7.1.48): GK_RS01300 (WP_011229690.1, 201 aa), GK_RS13100 (WP_011232026.1, 211 aa)
  (1) uridine + ATP = UMP + ADP + H(+). (2) cytidine + ATP = CMP + ADP + H(+)
- DeoA, Thymidine phosphorylase (COG0213; EC 2.4.2.4): GK_RS11920 (WP_011231794.1, 433 aa)
  thymidine + phosphate = 2-deoxy-alpha-D-ribose 1-phosphate + thymine
- NrdB, Ribonucleotide reductase beta subunit (COG0208; EC 1.17.4.1): GK_RS00150 (WP_011229500.1, 292 aa), GK_RS05070 (WP_011230413.1, 346 aa), GK_RS14190 (WP_011232245.1, 302 aa)
  a 2'-deoxyribonucleoside 5'-diphosphate + [thioredoxin]-disulfide + H2O = a ribonucleoside 5'-diphosphate + [thioredoxin]-dithiol
- NrdA, Ribonucleotide reductase alpha subunit (COG0209; EC 1.17.4.1): GK_RS05065 (WP_011230412.1, 785 aa), GK_RS12465 (WP_011231901.1, 857 aa)
  a 2'-deoxyribonucleoside 5'-diphosphate + [thioredoxin]-disulfide + H2O = a ribonucleoside 5'-diphosphate + [thioredoxin]-dithiol
- Tdk, Thymidine kinase (COG1435; EC 2.7.1.21): GK_RS17265 (WP_011232847.1, 207 aa)
  thymidine + ATP = dTMP + ADP + H(+)
Not found in this genome: SsnA (COG0402), Udp (COG2820), URH1 (COG1957)

Pathway or system: Pyrimidine salvage.
